XMP biosynthesis via de novo pathway in Arthrobacter echini

Class: Purine metabolism. Proteins placed by automatic annotation (unreviewed entries).

Sub-pathway: XMP from IMP
Step 1 of 1: IMP dehydrogenase (EC 1.1.1.205). Genes: guaB (E8P82_12175, A0A4S5E293), guaB (FQ377_00215, A0A5D0XTD9)
  IMP + NAD(+) + H2O = XMP + NADH + H(+) [RHEA:11708]
